# Protein modification > glycosylation > N-linked glycosylation > oligosaccharyl transferase (OST) complex

Organism: Chara braunii
Source: MapMan bin assignment (PLAZA 5.0)

Protein modification > glycosylation > N-linked glycosylation > oligosaccharyl transferase (OST) complex > component OST1 (1):
CBR_g29610

Protein modification > glycosylation > N-linked glycosylation > oligosaccharyl transferase (OST) complex > component OST2 (1):
CBR_g15971

Protein modification > glycosylation > N-linked glycosylation > oligosaccharyl transferase (OST) complex > component OST3/6 (2):
CBR_g36660, CBR_g46234

Protein modification > glycosylation > N-linked glycosylation > oligosaccharyl transferase (OST) complex > component DGL1 (1):
CBR_g28880

Protein modification > glycosylation > N-linked glycosylation > oligosaccharyl transferase (OST) complex > component HAP6 (1):
CBR_g32152

Protein modification > glycosylation > N-linked glycosylation > oligosaccharyl transferase (OST) complex > component STT3 (2):
CBR_g872, CBR_g8744

Identifier: 18.1.1.5
Parent bin: Protein modification > glycosylation > N-linked glycosylation
Child terms with annotated genes: Protein modification > glycosylation > N-linked glycosylation > oligosaccharyl transferase (OST) complex > component OST1 (1); Protein modification > glycosylation > N-linked glycosylation > oligosaccharyl transferase (OST) complex > component OST2 (1); Protein modification > glycosylation > N-linked glycosylation > oligosaccharyl transferase (OST) complex > component OST3/6 (2); Protein modification > glycosylation > N-linked glycosylation > oligosaccharyl transferase (OST) complex > component DGL1 (1); Protein modification > glycosylation > N-linked glycosylation > oligosaccharyl transferase (OST) complex > component HAP6 (1); Protein modification > glycosylation > N-linked glycosylation > oligosaccharyl transferase (OST) complex > component STT3 (2)
